Organism: Sequoiadendron giganteum
Source: MapMan bin assignment (PLAZA 5.0)

Genes assigned to this bin (1):
- SEGI_28180

MapMan bin: Cellular respiration > tricarboxylic acid cycle > 2-oxoglutarate dehydrogenase complex > component E2
Identifier: 2.3.4.2
Parent bin: Cellular respiration > tricarboxylic acid cycle > 2-oxoglutarate dehydrogenase complex
